S-adenosyl-L-methionine biosynthesis in Croceitalea dokdonensis DOKDO 023

Class: Amino-acid biosynthesis. Proteins placed by automatic annotation (unreviewed entries).

Sub-pathway: S-adenosyl-L-methionine from L-methionine
Step 1 of 1: methionine adenosyltransferase (EC 2.5.1.6). Genes: metK (I595_843, A0A0P7AWN8)
  L-methionine + ATP + H2O = S-adenosyl-L-methionine + phosphate + diphosphate [RHEA:21080]
